Organism: Oryza glaberrima
Source: PlantRegMap (part 4 of 13)

Genes with the motif in their promoter, continued:
EPlOGLG00000036140 EPlOGLG00000036141 EPlOGLG00000036142 EPlOGLG00000036143 EPlOGLG00000036144 EPlOGLG00000036146 EPlOGLG00000036147 EPlOGLG00000036148 EPlOGLG00000036149 EPlOGLG00000036150 EPlOGLG00000036151 EPlOGLG00000036152 EPlOGLG00000036153 EPlOGLG00000036156 EPlOGLG00000036158 EPlOGLG00000036160 EPlOGLG00000036171 EPlOGLG00000036172 EPlOGLG00000036173 EPlOGLG00000036174 EPlOGLG00000036215 EPlOGLG00000036225 EPlOGLG00000036237 EPlOGLG00000036247 EPlOGLG00000036294
EPlOGLG00000036296 EPlOGLG00000036328 EPlOGLG00000036343 EPlOGLG00000036349 EPlOGLG00000036353 EPlOGLG00000036359 EPlOGLG00000036371 EPlOGLG00000036386 EPlOGLG00000036396 EPlOGLG00000036412 EPlOGLG00000036414 EPlOGLG00000036415 EPlOGLG00000036426 EPlOGLG00000036429 EPlOGLG00000036433 EPlOGLG00000036444 EPlOGLG00000036448 EPlOGLG00000036454 EPlOGLG00000036462 EPlOGLG00000036468 EPlOGLG00000036470 EPlOGLG00000036474 EPlOGLG00000036475 EPlOGLG00000036476 EPlOGLG00000036531
EPlOGLG00000036536 EPlOGLG00000036537 EPlOGLG00000036541 EPlOGLG00000036560 EPlOGLG00000036561 EPlOGLG00000036573 EPlOGLG00000036617 EPlOGLG00000036645 EPlOGLG00000036674 EPlOGLG00000036684 EPlOGLG00000036705 EPlOGLG00000036708 EPlOGLG00000036726 EPlOGLG00000036730 EPlOGLG00000036753 EPlOGLG00000036769 EPlOGLG00000036776 EPlOGLG00000036793 EPlOGLG00000036794 EPlOGLG00000036817 EPlOGLG00000036824 EPlOGLG00000036835 EPlOGLG00000036872 EPlOGLG00000036892 EPlOGLG00000036893
EPlOGLG00000036899 EPlOGLG00000036915 EPlOGLG00000036935 EPlOGLG00000036947 EPlOGLG00000036949 EPlOGLG00000036975 EPlOGLG00000036978 EPlOGLG00000036993 EPlOGLG00000037005 EPlOGLG00000037076 EPlOGLG00000037088 EPlOGLG00000037091 EPlOGLG00000037103 EPlOGLG00000037134 EPlOGLG00000037136 EPlOGLG00000037138 EPlOGLG00000037147 EPlOGLG00000037171 EPlOGLG00000037176 EPlOGLG00000037177 EPlOGLG00000037179 EPlOGLG00000037198 EPlOGLG00000037203 EPlOGLG00000037217 EPlOGLG00000037234
EPlOGLG00000037261 EPlOGLG00000037274 EPlOGLG00000037276 EPlOGLG00000037280 EPlOGLG00000037289 EPlOGLG00000037306 EPlOGLG00000037311 EPlOGLG00000037358 EPlOGLG00000037363 EPlOGLG00000037374 EPlOGLG00000037393 EPlOGLG00000037399 EPlOGLG00000037416 EPlOGLG00000037420 EPlOGLG00000037454 EPlOGLG00000037468 EPlOGLG00000037469 EPlOGLG00000037479 EPlOGLG00000037490 EPlOGLG00000037500 EPlOGLG00000037501 EPlOGLG00000037506 EPlOGLG00000037539 EPlOGLG00000037541 EPlOGLG00000037562
EPlOGLG00000037577 EPlOGLG00000037583 EPlOGLG00000037588 EPlOGLG00000037593 EPlOGLG00000037602 EPlOGLG00000037604 EPlOGLG00000037605 EPlOGLG00000037621 EPlOGLG00000037630 EPlOGLG00000037631 EPlOGLG00000037632 EPlOGLG00000037638 EPlOGLG00000037650 EPlOGLG00000037655 EPlOGLG00000037656 EPlOGLG00000037663 EPlOGLG00000037680 EPlOGLG00000037687 EPlOGLG00000037693 EPlOGLG00000037708 EPlOGLG00000037711 EPlOGLG00000037733 EPlOGLG00000037751 EPlOGLG00000037779 EPlOGLG00000037786
EPlOGLG00000037800 EPlOGLG00000037804 EPlOGLG00000037825 EPlOGLG00000037853 EPlOGLG00000037882 EPlOGLG00000037886 EPlOGLG00000037908 EPlOGLG00000037909 EPlOGLG00000037911 EPlOGLG00000037913 EPlOGLG00000037918 EPlOGLG00000037923 EPlOGLG00000037934 EPlOGLG00000037935 EPlOGLG00000037939 EPlOGLG00000037945 EPlOGLG00000037948 EPlOGLG00000037966 EPlOGLG00000037970 EPlOGLG00000038005 EPlOGLG00000038018 EPlOGLG00000038026 EPlOGLG00000038030 EPlOGLG00000038031 EPlOGLG00000038033
EPlOGLG00000038040 EPlOGLG00000038086 EPlOGLG00000038087 EPlOGLG00000038100 EPlOGLG00000038137 EPlOGLG00000038139 EPlOGLG00000038142 EPlOGLG00000038143 EPlOGLG00000038150 EPlOGLG00000038152 EPlOGLG00000038156 EPlOGLG00000038157 EPlOGLG00000038158 EPlOGLG00000038161 EPlOGLG00000038162 EPlOGLG00000038163 EPlOGLG00000038164 EPlOGLG00000038166 EPlOGLG00000038167 EPlOGLG00000038168 EPlOGLG00000038169 EPlOGLG00000038171 EPlOGLG00000038172 EPlOGLG00000038174 EPlOGLG00000038175
EPlOGLG00000038176 EPlOGLG00000038179 EPlOGLG00000038184 EPlOGLG00000038187 EPlOGLG00000038191 EPlOGLG00000038193 EPlOGLG00000038197 EPlOGLG00000038198 EPlOGLG00000038206 EPlOGLG00000038207 EPlOGLG00000038211 EPlOGLG00000038235 EPlOGLG00000038236 EPlOGLG00000038238 EPlOGLG00000038284 EPlOGLG00000038290 EPlOGLG00000038305 EPlOGLG00000038328 EPlOGLG00000038373 EPlOGLG00000038412 EPlOGLG00000038414 EPlOGLG00000038447 EPlOGLG00000038449 EPlOGLG00000038456 EPlOGLG00000038489
EPlOGLG00000038503 EPlOGLG00000038505 EPlOGLG00000038507 EPlOGLG00000038508 EPlOGLG00000038509 EPlOGLG00000038516 EPlOGLG00000038521 EPlOGLG00000038524 EPlOGLG00000038529 EPlOGLG00000038561 EPlOGLG00000038572 EPlOGLG00000038583 EPlOGLG00000038644 EPlOGLG00000038645 EPlOGLG00000038648 EPlOGLG00000038649 EPlOGLG00000038650 EPlOGLG00000038651 EPlOGLG00000038652 EPlOGLG00000038654 EPlOGLG00000038656 EPlOGLG00000038657 EPlOGLG00000038659 EPlOGLG00000038661 EPlOGLG00000038678
EPlOGLG00000038687 EPlOGLG00000038716 EPlOGLG00000038724 EPlOGLG00000038747 EPlOGLG00000038758 EPlOGLG00000038790 EPlOGLG00000038834 EPlOGLG00000038846 EPlOGLG00000038849 EPlOGLG00000038858 EPlOGLG00000038880 EPlOGLG00000038894 EPlOGLG00000038896 EPlOGLG00000038897 EPlOGLG00000038898 EPlOGLG00000038900 EPlOGLG00000038906 EPlOGLG00000038912 EPlOGLG00000038914 EPlOGLG00000038921 EPlOGLG00000038924 EPlOGLG00000038929 EPlOGLG00000038934 EPlOGLG00000038935 EPlOGLG00000038942
EPlOGLG00000038962 EPlOGLG00000038978 EPlOGLG00000038989 EPlOGLG00000039007 EPlOGLG00000039041 EPlOGLG00000039066 EPlOGLG00000039109 EPlOGLG00000039129 EPlOGLG00000039186 EPlOGLG00000039190 EPlOGLG00000039204 EPlOGLG00000039206 EPlOGLG00000039213 EPlOGLG00000039223 EPlOGLG00000039238 EPlOGLG00000039240 EPlOGLG00000039269 EPlOGLG00000039272 EPlOGLG00000039274 EPlOGLG00000039275 EPlOGLG00000039284 EPlOGLG00000039291 EPlOGLG00000039320 EPlOGLG00000039332 EPlOGLG00000039343
EPlOGLG00000039367 EPlOGLG00000039374 EPlOGLG00000039380 EPlOGLG00000039434 EPlOGLG00000039443 EPlOGLG00000039448 EPlOGLG00000039455 EPlOGLG00000039497 EPlOGLG00000039511 EPlOGLG00000039521 EPlOGLG00000039522 EPlOGLG00000039535 EPlOGLG00000039541 EPlOGLG00000039554 EPlOGLG00000039559 EPlOGLG00000039565 EPlOGLG00000039566 EPlOGLG00000039568 EPlOGLG00000039589 EPlOGLG00000039592 EPlOGLG00000039596 EPlOGLG00000039612 EPlOGLG00000039614 EPlOGLG00000039622 EPlOGLG00000039623
EPlOGLG00000039624 EPlOGLG00000039625 EPlOGLG00000039646 EPlOGLG00000039655 EPlOGLG00000039665 EPlOGLG00000039669 EPlOGLG00000039679 EPlOGLG00000039697 EPlOGLG00000039708 EPlOGLG00000039713 EPlOGLG00000039721 EPlOGLG00000039725 EPlOGLG00000039752 EPlOGLG00000039760 EPlOGLG00000039771 EPlOGLG00000039785 EPlOGLG00000039788 EPlOGLG00000039798 EPlOGLG00000039803 EPlOGLG00000039811 EPlOGLG00000039821 EPlOGLG00000039826 EPlOGLG00000039828 EPlOGLG00000039833 EPlOGLG00000039847
EPlOGLG00000039852 EPlOGLG00000039854 EPlOGLG00000039873 EPlOGLG00000039880 EPlOGLG00000039912 EPlOGLG00000039928 EPlOGLG00000039942 EPlOGLG00000039958 EPlOGLG00000039963 EPlOGLG00000039974 EPlOGLG00000040003 EPlOGLG00000040007 EPlOGLG00000040014 EPlOGLG00000040017 EPlOGLG00000040028 EPlOGLG00000040029 EPlOGLG00000040042 EPlOGLG00000040052 EPlOGLG00000040055 EPlOGLG00000040069 EPlOGLG00000040077 EPlOGLG00000040133 EPlOGLG00000040138 EPlOGLG00000040151 EPlOGLG00000040152
EPlOGLG00000040153 EPlOGLG00000040162 EPlOGLG00000040165 EPlOGLG00000040200 EPlOGLG00000040202 EPlOGLG00000040220 EPlOGLG00000040227 EPlOGLG00000040228 EPlOGLG00000040244 EPlOGLG00000040249 EPlOGLG00000040254 EPlOGLG00000040255 EPlOGLG00000040312 EPlOGLG00000040335 EPlOGLG00000040345 EPlOGLG00000040349 EPlOGLG00000040354 EPlOGLG00000040357 EPlOGLG00000040359 EPlOGLG00000040383 EPlOGLG00000040389 EPlOGLG00000040403 EPlOGLG00000040406 EPlOGLG00000040410 EPlOGLG00000040418
EPlOGLG00000040425 EPlOGLG00000040428 EPlOGLG00000040432 EPlOGLG00000040433 EPlOGLG00000040439 EPlOGLG00000040454 EPlOGLG00000040463 EPlOGLG00000040486 EPlOGLG00000040512 EPlOGLG00000040579 EPlOGLG00000040583 EPlOGLG00000040586 EPlOGLG00000040588 EPlOGLG00000040601 EPlOGLG00000040607 EPlOGLG00000040609 EPlOGLG00000040612 EPlOGLG00000040623 EPlOGLG00000040625 EPlOGLG00000040638 EPlOGLG00000040656 EPlOGLG00000040661 EPlOGLG00000040682 EPlOGLG00000040685 EPlOGLG00000040689
EPlOGLG00000040695 EPlOGLG00000040696 EPlOGLG00000040697 EPlOGLG00000040698 EPlOGLG00000040699 EPlOGLG00000040706 EPlOGLG00000040709 EPlOGLG00000040719 EPlOGLG00000040720 EPlOGLG00000040723 EPlOGLG00000040724 EPlOGLG00000040726 EPlOGLG00000040737 EPlOGLG00000040744 EPlOGLG00000040752 EPlOGLG00000040795 EPlOGLG00000040806 EPlOGLG00000040809 EPlOGLG00000040813 EPlOGLG00000040816 EPlOGLG00000040825 EPlOGLG00000040833 EPlOGLG00000040836 EPlOGLG00000040860 EPlOGLG00000040864
EPlOGLG00000040879 EPlOGLG00000040910 EPlOGLG00000040911 EPlOGLG00000040924 EPlOGLG00000040941 EPlOGLG00000040943 EPlOGLG00000040952 EPlOGLG00000040954 EPlOGLG00000040957 EPlOGLG00000040965 EPlOGLG00000040969 EPlOGLG00000040971 EPlOGLG00000040972 EPlOGLG00000040973 EPlOGLG00000040976 EPlOGLG00000040981 EPlOGLG00000040982 EPlOGLG00000040986 EPlOGLG00000040989 EPlOGLG00000040995 EPlOGLG00000040997 EPlOGLG00000041001 EPlOGLG00000041002 EPlOGLG00000041003 EPlOGLG00000041006
EPlOGLG00000041007 EPlOGLG00000041010 EPlOGLG00000041011 EPlOGLG00000041013 EPlOGLG00000041015 EPlOGLG00000041017 EPlOGLG00000041020 EPlOGLG00000041022 EPlOGLG00000041025 EPlOGLG00000041029 EPlOGLG00000041030 EPlOGLG00000041040 EPlOGLG00000041041 EPlOGLG00000041044 EPlOGLG00000041045 EPlOGLG00000041047 EPlOGLG00000041054 EPlOGLG00000041055 EPlOGLG00000041063 EPlOGLG00000041068 EPlOGLG00000041071 EPlOGLG00000041075 EPlOGLG00000041077 EPlOGLG00000041082 EPlOGLG00000041083
EPlOGLG00000041104 EPlOGLG00000041122 EPlOGLG00000041133 EPlOGLG00000041139 EPlOGLG00000041170 EPlOGLG00000041173 G27-6 LSM8 MCM7 MED20 MENG MLO Ogl11g0039H06_13 Ogl11g0039H06_23 Ogl11g0041H03_3 Ogl12g0016G16_14 Ogl12g0016G16_8 Ogl12g0021P10_5 Ogl12g0041P16_9 Ogla0085P19.24 Ogla0117M13.46 Ogla0134B22.25 ORGLA01G0000200 ORGLA01G0000300 ORGLA01G0000500
ORGLA01G0000700 ORGLA01G0000800 ORGLA01G0001000 ORGLA01G0001200 ORGLA01G0001400 ORGLA01G0001500 ORGLA01G0001600 ORGLA01G0001900 ORGLA01G0002100 ORGLA01G0002500 ORGLA01G0002600 ORGLA01G0002800 ORGLA01G0002900 ORGLA01G0003000 ORGLA01G0003300 ORGLA01G0003500 ORGLA01G0003800 ORGLA01G0003900 ORGLA01G0004100 ORGLA01G0004300 ORGLA01G0004500 ORGLA01G0004800 ORGLA01G0005000 ORGLA01G0005100 ORGLA01G0005500
ORGLA01G0005700 ORGLA01G0006000 ORGLA01G0006200 ORGLA01G0006500 ORGLA01G0006600 ORGLA01G0006900 ORGLA01G0007100 ORGLA01G0007200 ORGLA01G0007300 ORGLA01G0007500 ORGLA01G0007600 ORGLA01G0007700 ORGLA01G0007800 ORGLA01G0007900 ORGLA01G0008000 ORGLA01G0008100 ORGLA01G0008300 ORGLA01G0008400 ORGLA01G0009000 ORGLA01G0009800 ORGLA01G0009900 ORGLA01G0010000 ORGLA01G0010100 ORGLA01G0010500 ORGLA01G0010700
ORGLA01G0011100 ORGLA01G0011300 ORGLA01G0011400 ORGLA01G0011700 ORGLA01G0011800 ORGLA01G0011900 ORGLA01G0012000 ORGLA01G0012100 ORGLA01G0012200 ORGLA01G0012400 ORGLA01G0012600 ORGLA01G0012800 ORGLA01G0013100 ORGLA01G0013200 ORGLA01G0013300 ORGLA01G0013500 ORGLA01G0013600 ORGLA01G0013700 ORGLA01G0013800 ORGLA01G0013900 ORGLA01G0014200 ORGLA01G0014300 ORGLA01G0015100 ORGLA01G0015300 ORGLA01G0015500
ORGLA01G0015600 ORGLA01G0015900 ORGLA01G0016000 ORGLA01G0016100 ORGLA01G0016300 ORGLA01G0016700 ORGLA01G0016800 ORGLA01G0017200 ORGLA01G0017500 ORGLA01G0017600 ORGLA01G0017800 ORGLA01G0018300 ORGLA01G0018400 ORGLA01G0018700 ORGLA01G0019000 ORGLA01G0019100 ORGLA01G0019500 ORGLA01G0019600 ORGLA01G0019800 ORGLA01G0020300 ORGLA01G0020500 ORGLA01G0021000 ORGLA01G0021100 ORGLA01G0021200 ORGLA01G0021600
ORGLA01G0021800 ORGLA01G0022000 ORGLA01G0022100 ORGLA01G0022200 ORGLA01G0022300 ORGLA01G0022600 ORGLA01G0022700 ORGLA01G0022900 ORGLA01G0023000 ORGLA01G0023100 ORGLA01G0023200 ORGLA01G0023300 ORGLA01G0023700 ORGLA01G0023800 ORGLA01G0024000 ORGLA01G0024200 ORGLA01G0024400 ORGLA01G0024800 ORGLA01G0024900 ORGLA01G0025200 ORGLA01G0025400 ORGLA01G0025500 ORGLA01G0025600 ORGLA01G0025900 ORGLA01G0026000
ORGLA01G0026100 ORGLA01G0026200 ORGLA01G0026300 ORGLA01G0026500 ORGLA01G0026600 ORGLA01G0026800 ORGLA01G0026900 ORGLA01G0027600 ORGLA01G0027800 ORGLA01G0027900 ORGLA01G0028600 ORGLA01G0028700 ORGLA01G0028800 ORGLA01G0028900 ORGLA01G0029000 ORGLA01G0029100 ORGLA01G0029200 ORGLA01G0029500 ORGLA01G0029600 ORGLA01G0029900 ORGLA01G0030100 ORGLA01G0030200 ORGLA01G0030300 ORGLA01G0030400 ORGLA01G0030500
ORGLA01G0030600 ORGLA01G0031700 ORGLA01G0031800 ORGLA01G0031900 ORGLA01G0032100 ORGLA01G0032200 ORGLA01G0032400 ORGLA01G0032500 ORGLA01G0032600 ORGLA01G0032700 ORGLA01G0032800 ORGLA01G0032900 ORGLA01G0033300 ORGLA01G0033400 ORGLA01G0033500 ORGLA01G0033600 ORGLA01G0033800 ORGLA01G0034100 ORGLA01G0034200 ORGLA01G0034500 ORGLA01G0034600 ORGLA01G0035100 ORGLA01G0035700 ORGLA01G0035900 ORGLA01G0036100
ORGLA01G0036200 ORGLA01G0036400 ORGLA01G0036700 ORGLA01G0036900 ORGLA01G0037000 ORGLA01G0037100 ORGLA01G0037200 ORGLA01G0037300 ORGLA01G0037600 ORGLA01G0038000 ORGLA01G0038300 ORGLA01G0038400 ORGLA01G0038500 ORGLA01G0038600 ORGLA01G0038800 ORGLA01G0039200 ORGLA01G0039300 ORGLA01G0039500 ORGLA01G0039800 ORGLA01G0040200 ORGLA01G0040400 ORGLA01G0040500 ORGLA01G0040600 ORGLA01G0041000 ORGLA01G0041100
ORGLA01G0041300 ORGLA01G0041500 ORGLA01G0041900 ORGLA01G0042200 ORGLA01G0042300 ORGLA01G0042400 ORGLA01G0042500 ORGLA01G0042600 ORGLA01G0042800 ORGLA01G0043500 ORGLA01G0043600 ORGLA01G0043700 ORGLA01G0043800 ORGLA01G0044100 ORGLA01G0044300 ORGLA01G0044500 ORGLA01G0044600 ORGLA01G0044800 ORGLA01G0045200 ORGLA01G0045300 ORGLA01G0045400 ORGLA01G0045500 ORGLA01G0045600 ORGLA01G0045700 ORGLA01G0045800
ORGLA01G0045900 ORGLA01G0046100 ORGLA01G0046200 ORGLA01G0046500 ORGLA01G0046700 ORGLA01G0046800 ORGLA01G0046900 ORGLA01G0047100 ORGLA01G0047200 ORGLA01G0047400 ORGLA01G0047600 ORGLA01G0047700 ORGLA01G0047800 ORGLA01G0047900 ORGLA01G0048000 ORGLA01G0048300 ORGLA01G0048400 ORGLA01G0048600 ORGLA01G0048700 ORGLA01G0048900 ORGLA01G0049000 ORGLA01G0049100 ORGLA01G0049200 ORGLA01G0049300 ORGLA01G0049400
ORGLA01G0049700 ORGLA01G0049900 ORGLA01G0050000 ORGLA01G0050200 ORGLA01G0050600 ORGLA01G0050800 ORGLA01G0050900 ORGLA01G0051000 ORGLA01G0051100 ORGLA01G0051200 ORGLA01G0051300 ORGLA01G0051400 ORGLA01G0051500 ORGLA01G0051600 ORGLA01G0051700 ORGLA01G0051800 ORGLA01G0051900 ORGLA01G0052500 ORGLA01G0052600 ORGLA01G0052700 ORGLA01G0052800 ORGLA01G0052900 ORGLA01G0053000 ORGLA01G0053100 ORGLA01G0053200
ORGLA01G0053400 ORGLA01G0053500 ORGLA01G0053900 ORGLA01G0054100 ORGLA01G0054300 ORGLA01G0054400 ORGLA01G0054500 ORGLA01G0054900 ORGLA01G0055200 ORGLA01G0055300 ORGLA01G0055600 ORGLA01G0055700 ORGLA01G0056000 ORGLA01G0056100 ORGLA01G0056600 ORGLA01G0056700 ORGLA01G0056900 ORGLA01G0057100 ORGLA01G0057500 ORGLA01G0057600 ORGLA01G0057800 ORGLA01G0057900 ORGLA01G0058000 ORGLA01G0058200 ORGLA01G0058300
ORGLA01G0058400 ORGLA01G0058500 ORGLA01G0058700 ORGLA01G0058800 ORGLA01G0058900 ORGLA01G0059100 ORGLA01G0059300 ORGLA01G0059600 ORGLA01G0059700 ORGLA01G0059800 ORGLA01G0059900 ORGLA01G0060000 ORGLA01G0060200 ORGLA01G0060300 ORGLA01G0060400 ORGLA01G0060700 ORGLA01G0060800 ORGLA01G0060900 ORGLA01G0061200 ORGLA01G0061300 ORGLA01G0061400 ORGLA01G0061600 ORGLA01G0061700 ORGLA01G0061800 ORGLA01G0061900
ORGLA01G0062200 ORGLA01G0062400 ORGLA01G0062500 ORGLA01G0062600 ORGLA01G0062700 ORGLA01G0063000 ORGLA01G0063100 ORGLA01G0063400 ORGLA01G0063900 ORGLA01G0064000 ORGLA01G0064100 ORGLA01G0064400 ORGLA01G0064500 ORGLA01G0064900 ORGLA01G0065100 ORGLA01G0065200 ORGLA01G0065500 ORGLA01G0065600 ORGLA01G0065700 ORGLA01G0065800 ORGLA01G0066100 ORGLA01G0066200 ORGLA01G0066600 ORGLA01G0067100 ORGLA01G0067300
ORGLA01G0067500 ORGLA01G0067600 ORGLA01G0068000 ORGLA01G0068300 ORGLA01G0068400 ORGLA01G0068800 ORGLA01G0069200 ORGLA01G0069500 ORGLA01G0069600 ORGLA01G0069700 ORGLA01G0069800 ORGLA01G0069900 ORGLA01G0070100 ORGLA01G0070200 ORGLA01G0070900 ORGLA01G0071100 ORGLA01G0071200 ORGLA01G0071300 ORGLA01G0071500 ORGLA01G0071600 ORGLA01G0071700 ORGLA01G0071800 ORGLA01G0072300 ORGLA01G0072400 ORGLA01G0072600
ORGLA01G0072800 ORGLA01G0072900 ORGLA01G0073300 ORGLA01G0073600 ORGLA01G0073700 ORGLA01G0073800 ORGLA01G0074000 ORGLA01G0074100 ORGLA01G0074200 ORGLA01G0074300 ORGLA01G0074600 ORGLA01G0074700 ORGLA01G0075000 ORGLA01G0075100 ORGLA01G0075200 ORGLA01G0075300 ORGLA01G0075400 ORGLA01G0075700 ORGLA01G0076300 ORGLA01G0076700 ORGLA01G0076800 ORGLA01G0077500 ORGLA01G0077600 ORGLA01G0077800 ORGLA01G0077900
ORGLA01G0078000 ORGLA01G0078100 ORGLA01G0078200 ORGLA01G0078400 ORGLA01G0078600 ORGLA01G0078700 ORGLA01G0078800 ORGLA01G0078900 ORGLA01G0079000 ORGLA01G0079100 ORGLA01G0079200 ORGLA01G0079300 ORGLA01G0079400 ORGLA01G0079500 ORGLA01G0079800 ORGLA01G0080200 ORGLA01G0080300 ORGLA01G0080400 ORGLA01G0080700 ORGLA01G0080800 ORGLA01G0080900 ORGLA01G0081200 ORGLA01G0081300 ORGLA01G0081500 ORGLA01G0081700
ORGLA01G0081900 ORGLA01G0082000 ORGLA01G0082300 ORGLA01G0082600 ORGLA01G0082700 ORGLA01G0082800 ORGLA01G0082900 ORGLA01G0083000 ORGLA01G0083100 ORGLA01G0083600 ORGLA01G0083700 ORGLA01G0083800 ORGLA01G0084000 ORGLA01G0084100 ORGLA01G0084300 ORGLA01G0084400 ORGLA01G0084700 ORGLA01G0085600 ORGLA01G0085700 ORGLA01G0086000 ORGLA01G0086100 ORGLA01G0086300 ORGLA01G0086500 ORGLA01G0086700 ORGLA01G0086800
ORGLA01G0087000 ORGLA01G0087100 ORGLA01G0087200 ORGLA01G0087300 ORGLA01G0087400 ORGLA01G0087500 ORGLA01G0087800 ORGLA01G0087900 ORGLA01G0088000 ORGLA01G0088100 ORGLA01G0088300 ORGLA01G0088400 ORGLA01G0088500 ORGLA01G0088700 ORGLA01G0088800 ORGLA01G0088900 ORGLA01G0089300 ORGLA01G0089600 ORGLA01G0089700 ORGLA01G0089900 ORGLA01G0090000 ORGLA01G0090100 ORGLA01G0090300 ORGLA01G0090500 ORGLA01G0090600
ORGLA01G0090800 ORGLA01G0091300 ORGLA01G0091800 ORGLA01G0092100 ORGLA01G0092200 ORGLA01G0092500 ORGLA01G0092700 ORGLA01G0092800 ORGLA01G0092900 ORGLA01G0093000 ORGLA01G0093100 ORGLA01G0093200 ORGLA01G0093300 ORGLA01G0093600 ORGLA01G0093800 ORGLA01G0094100 ORGLA01G0094200 ORGLA01G0094300 ORGLA01G0094400 ORGLA01G0094500 ORGLA01G0094700 ORGLA01G0094800 ORGLA01G0095200 ORGLA01G0095900 ORGLA01G0096000
ORGLA01G0096100 ORGLA01G0096200 ORGLA01G0096300 ORGLA01G0096400 ORGLA01G0096500 ORGLA01G0096600 ORGLA01G0096800 ORGLA01G0096900 ORGLA01G0097000 ORGLA01G0097100 ORGLA01G0097200 ORGLA01G0097600 ORGLA01G0097700 ORGLA01G0097800 ORGLA01G0098000 ORGLA01G0098200 ORGLA01G0098700 ORGLA01G0098800 ORGLA01G0098900 ORGLA01G0099000 ORGLA01G0099200 ORGLA01G0099400 ORGLA01G0099500 ORGLA01G0099800 ORGLA01G0099900
ORGLA01G0100000 ORGLA01G0100300 ORGLA01G0100500 ORGLA01G0100600 ORGLA01G0100800 ORGLA01G0100900 ORGLA01G0101000 ORGLA01G0101300 ORGLA01G0101400 ORGLA01G0101900 ORGLA01G0102000 ORGLA01G0102100 ORGLA01G0102400 ORGLA01G0102500 ORGLA01G0102600 ORGLA01G0102800 ORGLA01G0102900 ORGLA01G0103700 ORGLA01G0103800 ORGLA01G0104200 ORGLA01G0104500 ORGLA01G0104600 ORGLA01G0104800 ORGLA01G0104900 ORGLA01G0105000
ORGLA01G0105500 ORGLA01G0105600 ORGLA01G0105700 ORGLA01G0105800 ORGLA01G0106100 ORGLA01G0106300 ORGLA01G0106500 ORGLA01G0106800 ORGLA01G0106900 ORGLA01G0107000 ORGLA01G0107400 ORGLA01G0107500 ORGLA01G0107700 ORGLA01G0108000 ORGLA01G0108100 ORGLA01G0108500 ORGLA01G0108900 ORGLA01G0109200 ORGLA01G0109300 ORGLA01G0109600 ORGLA01G0109700 ORGLA01G0109900 ORGLA01G0110100 ORGLA01G0110200 ORGLA01G0110700
ORGLA01G0111000 ORGLA01G0111300 ORGLA01G0111400 ORGLA01G0111700 ORGLA01G0112000 ORGLA01G0112100 ORGLA01G0112500 ORGLA01G0112700 ORGLA01G0113200 ORGLA01G0113300 ORGLA01G0113400 ORGLA01G0113500 ORGLA01G0113700 ORGLA01G0113800 ORGLA01G0113900 ORGLA01G0114000 ORGLA01G0114100 ORGLA01G0114200 ORGLA01G0114300 ORGLA01G0114400 ORGLA01G0114500 ORGLA01G0114600 ORGLA01G0114700 ORGLA01G0114900 ORGLA01G0115000
ORGLA01G0115100 ORGLA01G0115200 ORGLA01G0115300 ORGLA01G0115400 ORGLA01G0115500 ORGLA01G0115700 ORGLA01G0115800 ORGLA01G0115900 ORGLA01G0116100 ORGLA01G0116500 ORGLA01G0116700 ORGLA01G0117000 ORGLA01G0117300 ORGLA01G0117700 ORGLA01G0118100 ORGLA01G0118200 ORGLA01G0118700 ORGLA01G0118800 ORGLA01G0119000 ORGLA01G0119500 ORGLA01G0120200 ORGLA01G0120500 ORGLA01G0120600 ORGLA01G0120900 ORGLA01G0121100
ORGLA01G0121300 ORGLA01G0121500 ORGLA01G0121700 ORGLA01G0121800 ORGLA01G0122300 ORGLA01G0122500 ORGLA01G0122600 ORGLA01G0122700 ORGLA01G0123200 ORGLA01G0123500 ORGLA01G0123900 ORGLA01G0124200 ORGLA01G0124400 ORGLA01G0124500 ORGLA01G0125400 ORGLA01G0125500 ORGLA01G0125700 ORGLA01G0125800 ORGLA01G0125900 ORGLA01G0126000 ORGLA01G0126100 ORGLA01G0126400 ORGLA01G0126600 ORGLA01G0126700 ORGLA01G0126800
ORGLA01G0127100 ORGLA01G0127500 ORGLA01G0127600 ORGLA01G0129000 ORGLA01G0129100 ORGLA01G0129300 ORGLA01G0129400 ORGLA01G0129500 ORGLA01G0129700 ORGLA01G0129800 ORGLA01G0130000 ORGLA01G0130200 ORGLA01G0130300 ORGLA01G0130600 ORGLA01G0130700 ORGLA01G0130800 ORGLA01G0131000 ORGLA01G0131200 ORGLA01G0131300 ORGLA01G0131400 ORGLA01G0131600 ORGLA01G0132000 ORGLA01G0132100 ORGLA01G0132200 ORGLA01G0132500
ORGLA01G0132600 ORGLA01G0132900 ORGLA01G0133000 ORGLA01G0133500 ORGLA01G0133700 ORGLA01G0133800 ORGLA01G0134000 ORGLA01G0134100 ORGLA01G0134200 ORGLA01G0134300 ORGLA01G0134900 ORGLA01G0135000 ORGLA01G0135600 ORGLA01G0135800 ORGLA01G0136100 ORGLA01G0136200 ORGLA01G0136700 ORGLA01G0136900 ORGLA01G0137500 ORGLA01G0138300 ORGLA01G0138700 ORGLA01G0139000 ORGLA01G0139200 ORGLA01G0139400 ORGLA01G0139700
ORGLA01G0139900 ORGLA01G0140000 ORGLA01G0140100 ORGLA01G0140200 ORGLA01G0140300 ORGLA01G0140500 ORGLA01G0140600 ORGLA01G0141000 ORGLA01G0141200 ORGLA01G0141500 ORGLA01G0141800 ORGLA01G0142200 ORGLA01G0142300 ORGLA01G0142400 ORGLA01G0142800 ORGLA01G0143000 ORGLA01G0143300 ORGLA01G0143400 ORGLA01G0143700 ORGLA01G0144000 ORGLA01G0144100 ORGLA01G0144300 ORGLA01G0144400 ORGLA01G0144500 ORGLA01G0144800
ORGLA01G0144900 ORGLA01G0145100 ORGLA01G0145400 ORGLA01G0145900 ORGLA01G0146100 ORGLA01G0146400 ORGLA01G0146500 ORGLA01G0146600 ORGLA01G0147400 ORGLA01G0147700 ORGLA01G0148000 ORGLA01G0148100 ORGLA01G0148600 ORGLA01G0148700 ORGLA01G0148800 ORGLA01G0149000 ORGLA01G0149100 ORGLA01G0149300 ORGLA01G0149400 ORGLA01G0149500 ORGLA01G0149600 ORGLA01G0149700 ORGLA01G0149800 ORGLA01G0149900 ORGLA01G0150000
ORGLA01G0150100 ORGLA01G0150300 ORGLA01G0150700 ORGLA01G0151200 ORGLA01G0151500 ORGLA01G0151900 ORGLA01G0152300 ORGLA01G0152500 ORGLA01G0152900 ORGLA01G0153000 ORGLA01G0153400 ORGLA01G0153500 ORGLA01G0153600 ORGLA01G0153700 ORGLA01G0153800 ORGLA01G0153900 ORGLA01G0154000 ORGLA01G0154200 ORGLA01G0154500 ORGLA01G0154800 ORGLA01G0154900 ORGLA01G0155100 ORGLA01G0155300 ORGLA01G0155500 ORGLA01G0155800
ORGLA01G0155900 ORGLA01G0156100 ORGLA01G0156200 ORGLA01G0156300 ORGLA01G0156400 ORGLA01G0156500 ORGLA01G0156600 ORGLA01G0157400 ORGLA01G0157600 ORGLA01G0157700 ORGLA01G0157900 ORGLA01G0158000 ORGLA01G0158200 ORGLA01G0158700 ORGLA01G0158800 ORGLA01G0159000 ORGLA01G0159400 ORGLA01G0159500 ORGLA01G0159700 ORGLA01G0159900 ORGLA01G0160000 ORGLA01G0160300 ORGLA01G0160400 ORGLA01G0160500 ORGLA01G0160600
ORGLA01G0160800 ORGLA01G0160900 ORGLA01G0161000 ORGLA01G0161100 ORGLA01G0161300 ORGLA01G0161400 ORGLA01G0161500 ORGLA01G0162100 ORGLA01G0162600 ORGLA01G0162700 ORGLA01G0163000 ORGLA01G0163100 ORGLA01G0163200 ORGLA01G0163600 ORGLA01G0163900 ORGLA01G0164000 ORGLA01G0164100 ORGLA01G0164200 ORGLA01G0164300 ORGLA01G0164400 ORGLA01G0164500 ORGLA01G0165100 ORGLA01G0165600 ORGLA01G0165700 ORGLA01G0165800
ORGLA01G0166100 ORGLA01G0166300 ORGLA01G0166400 ORGLA01G0166500 ORGLA01G0166600 ORGLA01G0166700 ORGLA01G0166900 ORGLA01G0167000 ORGLA01G0167100 ORGLA01G0167300 ORGLA01G0167400 ORGLA01G0167500 ORGLA01G0167700 ORGLA01G0167800 ORGLA01G0167900 ORGLA01G0168000 ORGLA01G0168100 ORGLA01G0168300 ORGLA01G0168400 ORGLA01G0168500 ORGLA01G0168700 ORGLA01G0168800 ORGLA01G0169400 ORGLA01G0169500 ORGLA01G0169600
ORGLA01G0170000 ORGLA01G0170200 ORGLA01G0170300 ORGLA01G0170600 ORGLA01G0170700 ORGLA01G0170800 ORGLA01G0171100 ORGLA01G0171400 ORGLA01G0171500 ORGLA01G0171600 ORGLA01G0171700 ORGLA01G0171800 ORGLA01G0172000 ORGLA01G0172300 ORGLA01G0172500 ORGLA01G0173200 ORGLA01G0173400 ORGLA01G0174200 ORGLA01G0174300 ORGLA01G0174400 ORGLA01G0174600 ORGLA01G0174800 ORGLA01G0174900 ORGLA01G0175000 ORGLA01G0175200
ORGLA01G0175800 ORGLA01G0175900 ORGLA01G0176100 ORGLA01G0176400 ORGLA01G0176800 ORGLA01G0177000 ORGLA01G0177100 ORGLA01G0177200 ORGLA01G0177300 ORGLA01G0177400 ORGLA01G0177700 ORGLA01G0177900 ORGLA01G0178200 ORGLA01G0178400 ORGLA01G0178600 ORGLA01G0178900 ORGLA01G0179000 ORGLA01G0179100 ORGLA01G0179300 ORGLA01G0179400 ORGLA01G0179500 ORGLA01G0179700 ORGLA01G0179800 ORGLA01G0180000 ORGLA01G0180100
ORGLA01G0180300 ORGLA01G0180400 ORGLA01G0180600 ORGLA01G0180800 ORGLA01G0180900 ORGLA01G0181100 ORGLA01G0181300 ORGLA01G0181400 ORGLA01G0181600 ORGLA01G0181700 ORGLA01G0181800 ORGLA01G0181900 ORGLA01G0182000 ORGLA01G0182100 ORGLA01G0182300 ORGLA01G0182600 ORGLA01G0182800 ORGLA01G0182900 ORGLA01G0183000 ORGLA01G0183100 ORGLA01G0183400 ORGLA01G0183700 ORGLA01G0183800 ORGLA01G0183900 ORGLA01G0184000
ORGLA01G0184200 ORGLA01G0184400 ORGLA01G0184500 ORGLA01G0184600 ORGLA01G0184800 ORGLA01G0185100 ORGLA01G0185200 ORGLA01G0185300 ORGLA01G0185600 ORGLA01G0185700 ORGLA01G0185800 ORGLA01G0185900 ORGLA01G0186200 ORGLA01G0186500 ORGLA01G0186700 ORGLA01G0186800 ORGLA01G0186900 ORGLA01G0187000 ORGLA01G0187100 ORGLA01G0187300 ORGLA01G0187500 ORGLA01G0187600 ORGLA01G0188000 ORGLA01G0188100 ORGLA01G0188300
ORGLA01G0188400 ORGLA01G0188600 ORGLA01G0188700 ORGLA01G0189000 ORGLA01G0189200 ORGLA01G0189300 ORGLA01G0189500 ORGLA01G0189900 ORGLA01G0190200 ORGLA01G0190400 ORGLA01G0190500 ORGLA01G0190600 ORGLA01G0190700 ORGLA01G0191300 ORGLA01G0192300 ORGLA01G0192400 ORGLA01G0192700 ORGLA01G0192800 ORGLA01G0192900 ORGLA01G0193200 ORGLA01G0194000 ORGLA01G0194200 ORGLA01G0194300 ORGLA01G0194400 ORGLA01G0194700
ORGLA01G0195000 ORGLA01G0195700 ORGLA01G0196100 ORGLA01G0196400 ORGLA01G0196700 ORGLA01G0196800 ORGLA01G0197200 ORGLA01G0197500 ORGLA01G0197600 ORGLA01G0197700 ORGLA01G0198600 ORGLA01G0198700 ORGLA01G0198800 ORGLA01G0198900 ORGLA01G0199400 ORGLA01G0199700 ORGLA01G0199800 ORGLA01G0200000 ORGLA01G0200100 ORGLA01G0200900 ORGLA01G0201300 ORGLA01G0201500 ORGLA01G0201600 ORGLA01G0202000 ORGLA01G0202200
ORGLA01G0202500 ORGLA01G0202600 ORGLA01G0202700 ORGLA01G0202900 ORGLA01G0203000 ORGLA01G0203100 ORGLA01G0203500 ORGLA01G0203700 ORGLA01G0204000 ORGLA01G0204100 ORGLA01G0204300 ORGLA01G0204400 ORGLA01G0204700 ORGLA01G0204900 ORGLA01G0205400 ORGLA01G0205700 ORGLA01G0206300 ORGLA01G0206700 ORGLA01G0206800 ORGLA01G0207100 ORGLA01G0207300 ORGLA01G0207400 ORGLA01G0207600 ORGLA01G0207900 ORGLA01G0208000
ORGLA01G0208300 ORGLA01G0208600 ORGLA01G0208800 ORGLA01G0208900 ORGLA01G0209000 ORGLA01G0209100 ORGLA01G0209200 ORGLA01G0209500 ORGLA01G0209700 ORGLA01G0209800 ORGLA01G0210200 ORGLA01G0210300 ORGLA01G0210400 ORGLA01G0210500 ORGLA01G0210600 ORGLA01G0210800 ORGLA01G0211000 ORGLA01G0211100 ORGLA01G0211200 ORGLA01G0211500 ORGLA01G0211800 ORGLA01G0212000 ORGLA01G0213000 ORGLA01G0213100 ORGLA01G0213300

Regulon: ORGLA07G0057000 targets
